Organism: Rothia nasimurium. Proteins placed by automatic annotation (unreviewed entries).

Member: glucose-1-phosphate adenylyltransferase (EC 2.7.7.27). Genes: glgC (A7979_02535, A0A1Y1RPR0)
  alpha-D-glucose 1-phosphate + ATP + H(+) = ADP-alpha-D-glucose + diphosphate [RHEA:12120]
Member: starch synthase (EC 2.4.1.21). Genes: glgA (A7979_02530, A0A1Y1RPT1)
  [(1->4)-alpha-D-glucosyl](n) + ADP-alpha-D-glucose = [(1->4)-alpha-D-glucosyl](n+1) + ADP + H(+) [RHEA:18189]
Other members. Genes: glgB (A7979_02540, A0A1Y1RPQ5)

Pathway: glycogen biosynthesis (glycan biosynthesis) in Rothia nasimurium.
